One subsystem of EMBL GEMs Cellvibrio mixtus subsp mixtus J3 8, a genome-scale metabolic model of Cellvibrio mixtus subsp mixtus J3 8: 11 reactions and 15 genes.
The model file names no subsystems; reactions are grouped by the subsystem or pathway that their identifiers have in BiGG, VMH, KEGG or MetaCyc, so a group may be only a fragment of its pathway.

1. Oxoglutarate dehydrogenase (dihydrolipoamide S-succinyltransferase), EC 2.3.1.61
   CoA + S Succinyldihydrolipoamide => Succinyl-CoA + Dihydrolipoamide  (cytosol)
   Genes: WP_039914117.1

2. Succinyl-CoA synthetase (ADP-forming), EC 6.2.1.5
   ATP + CoA + Succinate <=> ADP + Phosphate + Succinyl-CoA  (cytosol)
   Genes: WP_039914112.1 and WP_039914113.1

3. Fumarase, EC 4.2.1.2
   Fumarate + H2O <=> L-Malate  (cytosol)
   Genes: WP_039916684.1 or WP_039918654.1

4. Malate dehydrogenase, EC 1.1.1.37
   L-Malate + NAD+ <=> H+ + NADH + Oxaloacetate  (cytosol)
   Genes: WP_039913925.1

5. Citrate synthase, EC 2.3.3.3
   Acetyl-CoA + H2O + Oxaloacetate => Citrate + CoA + H+  (cytosol)
   Genes: WP_039914130.1

6. Aconitase, EC 4.2.1.3
   Citrate <=> Isocitrate  (cytosol)
   Genes: WP_039913953.1

7. Aconitase (half-reaction B, Isocitrate hydro-lyase), EC 4.2.1.3
   Cis-Aconitate + H2O <=> Isocitrate  (cytosol)
   Genes: WP_039913953.1

8. Isocitrate dehydrogenase (NADP), EC 1.1.1.42
   Isocitrate + NADP+ <=> 2-Oxoglutarate + CO2 + NADPH  (cytosol)
   Genes: WP_039916418.1

9. 2-Oxogluterate dehydrogenase, EC 2.3.1.61
   2-Oxoglutarate + CoA + NAD+ => CO2 + NADH + Succinyl-CoA  (cytosol)
   Genes: WP_039914115.1 and WP_039914117.1 and WP_039914120.1

10. Aconitase (half-reaction A, Citrate hydro-lyase), EC 4.2.1.3
   Citrate <=> Cis-Aconitate + H2O  (cytosol)
   Genes: WP_039913953.1

11. Succinate dehydrogenase, EC 1.3.5.1
   FADH2 + Fumarate => FAD + Succinate  (cytosol)
   Genes: WP_039914122.1 and WP_039914123.1 and WP_039914124.1 and WP_039914126.1

Genes: WP_039913953.1, WP_039914117.1, WP_039914115.1, WP_039914120.1, WP_039914130.1, WP_039916684.1, WP_039918654.1, WP_039916418.1, WP_039913925.1, WP_039914122.1, WP_039914123.1, WP_039914124.1, WP_039914126.1, WP_039914112.1, WP_039914113.1

Subsystem: Citric Acid Cycle